Organism: Oryza alta
Source: MapMan bin assignment (PLAZA 5.0)

Genes assigned to this bin (2):
- GWHGAZTO029507
- GWHGAZTO079205

MapMan bin: Cellular respiration > tricarboxylic acid cycle > succinate dehydrogenase complex > components > component SDH5
Identifier: 2.3.6.1.5
Parent bin: Cellular respiration > tricarboxylic acid cycle > succinate dehydrogenase complex > components
